One subsystem of EMBL GEMs Ferrovum myxofaciens P3G, a genome-scale metabolic model of Ferrovum myxofaciens P3G: 67 reactions and 36 genes.
The model file names no subsystems; reactions are grouped by the subsystem or pathway that their identifiers have in BiGG, VMH, KEGG or MetaCyc, so a group may be only a fragment of its pathway.

reaction | equation | compartment | EC | gene rule | PMID
Adenylate kinase | AMP + ATP <=> 2 ADP | cytosol | 2.7.4.3 | WP_031598196.1 | -
Adentylate kinase (GTP) | AMP + GTP <=> ADP + GDP | cytosol | 2.7.4.4 | WP_031598196.1 | -
Adenylate cyclase | ATP => CAMP + Diphosphate | cytosol | 4.6.1.1 | HO274_RS13185 | -
3',5'-cyclic-nucleotide phosphodiesterase | CAMP + H2O => AMP + H+ | cytosol | 3.1.4.53 | WP_031596037.1 or HO274_RS08565 | -
Adenine phosphoribosyltransferase | Adenine + 5-Phospho-alpha-D-ribose 1-diphosphate => AMP + Diphosphate | cytosol | 2.4.2.8 | - | -
Ap4A synthetase | 2 ATP + H+ => P1,P4-Bis(5'-adenosyl) tetraphosphate + Diphosphate | cytosol | 2.7.7 | WP_031596655.1 | -
Ap4A hydrolase | P1,P4-Bis(5'-adenosyl) tetraphosphate + H2O => 2 ADP + 2 H+ | cytosol | 3.6.1.41 | HO274_RS08185 | -
ATP amine hydrolysis (spontaneous) | ATP + H+ + H2O => ITP + Ammonium | cytosol | 3.5.4.18 | none (spontaneous) | -
Adentylate kinase (ITP) | AMP + ITP <=> ADP + IDP | cytosol | - | WP_031598196.1 | -
Nucleoside-triphosphatase (ITP) | H2O + ITP => H+ + IDP + Phosphate | cytosol | 3.6.1.5 | rsgA | -
Nucleoside triphosphate pyrophosphorylase (itp) | H2O + ITP => H+ + IMP + Diphosphate | cytosol | 3.6.1.8 | WP_031596489.1 | -
5'-nucleotidase (IMP) | H2O + IMP => Inosine + Phosphate | cytosol | 3.1.3.5 | WP_031598297.1 | -
Insosine kinase | ATP + Inosine => ADP + H+ + IMP | cytosol | 2.7.1.73 | - | -
Cytosine deaminase | Cytosine + H+ + H2O => Ammonium + Uracil | cytosol | 3.5.4.1 | tadA | -
Deoxyuridine phosphorylase | Deoxyuridine + Phosphate <=> 2-Deoxy-D-ribose 1-phosphate + Uracil | cytosol | 2.4.2.4 | - | -
Purine-nucleoside phosphorylase (Deoxyguanosine) | Deoxyguanosine + Phosphate <=> 2-Deoxy-D-ribose 1-phosphate + Guanine | cytosol | 2.4.2.4 | - | -
Purine-nucleoside phosphorylase (Deoxyinosine) | Deoxyinosine + Phosphate <=> 2-Deoxy-D-ribose 1-phosphate + Hypoxanthine | cytosol | 2.4.2.4 | - | -
Thymidine phosphorylase | Phosphate + Thymidine <=> 2-Deoxy-D-ribose 1-phosphate + Thymine | cytosol | 2.4.2.4 | - | -
Guanine phosphoribosyltransferase | Guanine + 5-Phospho-alpha-D-ribose 1-diphosphate => GMP + Diphosphate | cytosol | 2.4.2.8 | - | -
Guanylate kinase (GMP:ATP) | ATP + GMP <=> ADP + GDP | cytosol | 2.7.4.8 | WP_031596496.1 | -
5'-nucleotidase (GMP) | GMP + H2O => Guanosine + Phosphate | cytosol | 3.1.3.5 | WP_031598297.1 | -
Guanosine kinase | ATP + Guanosine => ADP + GMP + H+ | cytosol | 2.7.1.73 | - | -
Uracil phosphoribosyltransferase | 5-Phospho-alpha-D-ribose 1-diphosphate + Uracil => Diphosphate + UMP | cytosol | 2.4.2.9 | - | -
UMP kinase | ATP + UMP <=> ADP + UDP | cytosol | 2.7.4.4 | WP_031596198.1 or pyrH | -
Cytidylate kinase (CMP) | ATP + CMP <=> ADP + CDP | cytosol | 2.7.4.25 | WP_031596198.1 | -
Nucleoside-diphosphate kinase (ATP:CDP) | ATP + CDP <=> ADP + CTP | cytosol | 2.7.4.6 | ndk or WP_031598196.1 | -
Nucleoside-triphosphatase (CTP) | CTP + H2O => CDP + H+ + Phosphate | cytosol | 3.6.1.5 | rsgA | -
Ribonucleoside-diphosphate reductase (CDP) | CDP + Reduced thioredoxin => DCDP + H2O + Oxidized thioredoxin | cytosol | 1.17.4.1 | WP_031597996.1 or trxA | -
Cytidylate kinase (dCMP) | ATP + DCMP <=> ADP + DCDP | cytosol | 2.7.4.25 | WP_031596198.1 | -
Nucleoside-diphosphate kinase (ATP:dCDP) | ATP + DCDP <=> ADP + DCTP | cytosol | 2.7.4.6 | ndk or WP_031598196.1 | -
DCTP deaminase | DCTP + H+ + H2O => DUTP + Ammonium | cytosol | 3.5.4.13 | dcd | -
DUTP diphosphatase | DUTP + H2O => DUMP + H+ + Diphosphate | cytosol | 3.6.1.23 | dut | -
Thymidylate synthase | DUMP + 5,10-Methylenetetrahydrofolate => 7,8-Dihydrofolate + DTMP | cytosol | 2.1.1.45 | WP_031597598.1 or HO274_RS03330 | -
DTMP kinase | ATP + DTMP <=> ADP + DTDP | cytosol | 2.7.4.9 | WP_031597024.1 | -
Nucleoside-diphosphate kinase (ATP:dTDP) | ATP + DTDP <=> ADP + DTTP | cytosol | 2.7.4.6 | ndk or WP_031598196.1 | -
5'-nucleotidase (dTMP) | DTMP + H2O => Phosphate + Thymidine | cytosol | 3.1.3.89 | WP_031598297.1 | -
Uridylate kinase (dUMP) | ATP + DUMP <=> ADP + DUDP | cytosol | 2.7.4.9 | WP_031597024.1 or pyrH | -
Nucleoside-diphosphate kinase (ATP:dUDP) | ATP + DUDP <=> ADP + DUTP | cytosol | 2.7.4.6 | ndk or WP_031598196.1 | -
Nucleoside triphosphate pyrophosphorylase (dctp) | DCTP + H2O => DCMP + H+ + Diphosphate | cytosol | 3.6.1.65 | WP_035417595.1 | -
5'-nucleotidase (dCMP) | DCMP + H2O => Deoxycytidine + Phosphate | cytosol | 3.1.3.89 | WP_031598297.1 | -
Nucleoside triphosphate pyrophosphorylase (ctp) | CTP + H2O => CMP + H+ + Diphosphate | cytosol | 3.6.1.8 | WP_035417595.1 | -
Diguanylate cyclase | 2 GTP => 2 Diphosphate + Cyclic diguanosine monophosphate | cytosol | - | WP_031595096.1 or WP_031595683.1 or WP_031595834.1 or WP_031597257.1 or WP_035417032.1 or WP_035417420.1 or WP_051862060.1 or WP_051862208.1 or WP_051862597.1 or WP_084190021.1 | -
Deoxyuridine kinase (ATP:Deoxyuridine) | ATP + Deoxyuridine => ADP + DUMP + H+ | cytosol | 2.7.1.21 | - | -
GTP amine hydrolysis (spontaneous) | GTP + H+ + H2O => Ammonium + XTP | cytosol | - | none (spontaneous) | -
Nucleoside triphosphate pyrophosphorylase (xtp) | H2O + XTP => H+ + Diphosphate + Xanthosine 5'-phosphate | cytosol | 3.6.1.66 | WP_031596489.1 | -
5'-nucleotidase (XMP) | H2O + Xanthosine 5'-phosphate => Phosphate + Xanthosine | cytosol | 3.1.3.5 | WP_031598297.1 | -
Linear diguanylate phosphodiesterase | H2O + 5-Phosphoguanylyl(3->5)guanosine => 2 GMP + H+ | cytosol | - | - | -
Nucleoside-diphosphate kinase (ATP:GDP) | ATP + GDP <=> ADP + GTP | cytosol | 2.7.4.6 | ndk or WP_031598196.1 | -
Nucleoside-diphosphate kinase (ATP:UDP) | ATP + UDP <=> ADP + UTP | cytosol | 2.7.4.6 | ndk or WP_031598196.1 | -
Nicotinate-nucleotide adenylyltransferase | ATP + H+ + Nicotinate D-ribonucleotide <=> Deamino-NAD+ + Diphosphate | cytosol | 2.7.7.18 | nadD | -
5'-nucleotidase (AMP) | AMP + H2O => Adenosine + Phosphate | cytosol | 3.1.3.5 | WP_031598297.1 | -
Adenosine kinase | Adenosine + ATP => ADP + AMP + H+ | cytosol | 2.7.1.74 | HO274_RS08175 or WP_031598196.1 | -
Nucleoside-triphosphatase (GTP) | GTP + H2O => GDP + H+ + Phosphate | cytosol | 3.6.5.6 | rsgA | -
Nucleoside triphosphate pyrophosphorylase (gtp) | GTP + H2O => GMP + H+ + Diphosphate | cytosol | 3.6.1.8 | WP_035417595.1 | -
Ribonucleoside-diphosphate reductase (ADP) | ADP + Reduced thioredoxin => DADP + H2O + Oxidized thioredoxin | cytosol | 1.17.4.1 | WP_031597996.1 or trxA | -
Deoxyadenylate kinase | ATP + DAMP <=> ADP + DADP | cytosol | 2.7.4.3 | WP_031595545.1 or WP_031598196.1 | -
Nucleoside-diphosphate kinase (ATP:dADP) | ATP + DADP <=> ADP + DATP | cytosol | 2.7.4.6 | ndk or WP_031598196.1 | -
DATP amine hydrolysis (spontaneous) | DATP + H+ + H2O => DITP + Ammonium | cytosol | - | none (spontaneous) | -
Nucleoside triphosphate pyrophosphorylase (ditp) | DITP + H2O => DIMP + H+ + Diphosphate | cytosol | 3.6.1.66 | WP_031596489.1 | -
5'-nucleotidase (dIMP) | DIMP + H2O => Deoxyinosine + Phosphate | cytosol | - | WP_031598297.1 | -
Nucleoside triphosphate pyrophosphorylase (datp) | DATP + H2O => DAMP + H+ + Diphosphate | cytosol | 3.6.1.19 | nudB | -
Ribonucleoside-diphosphate reductase (GDP) | GDP + Reduced thioredoxin => DGDP + H2O + Oxidized thioredoxin | cytosol | 1.17.4.1 | WP_031597996.1 or trxA | -
Deoxyguanylate kinase (dGMP:ATP) | ATP + DGMP <=> ADP + DGDP | cytosol | 2.7.4.8 | WP_031596496.1 | -
Nucleoside-diphosphate kinase (ATP:dGDP) | ATP + DGDP <=> ADP + DGTP | cytosol | 2.7.4.6 | ndk or WP_031598196.1 | -
Nucleoside triphosphate pyrophosphorylase (dgtp) | DGTP + H2O => DGMP + H+ + Diphosphate | cytosol | 3.6.1.19 | WP_035417595.1 | -
5'-nucleotidase (dGMP) | DGMP + H2O => Deoxyguanosine + Phosphate | cytosol | 3.1.3.89 | WP_031598297.1 | -
Ribonucleoside-diphosphate reductase (UDP) | Reduced thioredoxin + UDP => DUDP + H2O + Oxidized thioredoxin | cytosol | 1.17.4.1 | WP_031597996.1 or trxA | -

Genes: WP_031598196.1, HO274_RS13185, HO274_RS08175, HO274_RS08185, WP_031596655.1, tadA, WP_031596198.1, WP_031595545.1, dcd, WP_031596496.1, WP_031595096.1, WP_031595683.1, WP_031595834.1, WP_031597257.1, WP_035417032.1, WP_035417420.1, WP_051862060.1, WP_051862208.1, WP_051862597.1, WP_084190021.1, WP_031597024.1, dut, ndk, nadD, WP_031598297.1, rsgA, WP_035417595.1, WP_031596489.1, nudB, WP_031596037.1, HO274_RS08565, WP_031597996.1, trxA, WP_031597598.1, HO274_RS03330, pyrH

Subsystem: Nucleotide Salvage Pathway